# Solute transport > primary active transport > P-type ATPase superfamily > P1 family > P1B-type heavy metal cation-transporting ATPase (HMA)

Organism: Panicum hallii
Source: MapMan bin assignment (PLAZA 5.0)

Genes assigned to this bin (12):
Pahal.8G246800 Pahal.6G243700 Pahal.4G034900 Pahal.4G025300 Pahal.2G084800 Pahal.1G052600 Pahal.7G248400 Pahal.9G584100 Pahal.7G248500 Pahal.1G073500 Pahal.2G084700 Pahal.4G052600

Identifier: 24.1.2.1.1
Parent bin: Solute transport > primary active transport > P-type ATPase superfamily > P1 family
